A KEGG organism pathway
Organism: Talpa occidentalis (Iberian mole) (Eukaryotes > Animals > Mammals > Eulipotyphla)
The steps and any description are KEGG's general ones. This genome's genes are matched to them by orthology.

Reaction sequence 1
1. C22970 => C22971. C22970 + H2O <=> C22971 + Hexadecanoic acid (R13398, EC 3.-.-.-). Catalysed by GPI inositol-deacylase: PGAP1 (119256061).
2. C22971 => C22963. C22971 + H2O <=> C22963 + Ethanolamine phosphate (R13399, EC 3.1.-.-). Catalysed by ethanolamine phosphate phosphodiesterase: MPPE1 (119243203).
3. C22963 => C22964. C22963 + H2O <=> C22964 + Unsaturated fatty acid (R13394, EC 3.1.1.-). Catalysed by post-GPI attachment to proteins factor 3: PGAP3 (119231842).
4. C22964 => C22965. C22964 + Stearoyl-CoA <=> C22965 + CoA (R13396, EC 2.3.1.-). Catalysed by post-GPI attachment to proteins factor 2: PGAP2 (119255581).

Reaction sequence 2
1. 1-Phosphatidyl-D-myo-inositol => (GlcNAc)1 (Ino-P)1. UDP-N-acetyl-D-glucosamine + 1-Phosphatidyl-D-myo-inositol <=> UDP + G00143 (R05916, EC 2.4.1.198). Catalysed by phosphatidylinositol N-acetylglucosaminyltransferase subunit A: PIGA (119246323); phosphatidylinositol N-acetylglucosaminyltransferase subunit H: 119237867, PIGH (119239209); phosphatidylinositol N-acetylglucosaminyltransferase subunit C: PIGC (119241285); phosphatidylinositol N-acetylglucosaminyltransferase subunit Q: PIGQ (119242063); dolichol phosphate-mannose biosynthesis regulatory protein: DPM2 (119230638).
2. (GlcNAc)1 (Ino-P)1 => (GlcN)1 (Ino-P)1. G00143 + H2O <=> G00144 + Acetate (R05917, EC 3.5.1.89). Catalysed by N-acetylglucosaminylphosphatidylinositol deacetylase: PIGL (119232476).
3. (GlcN)1 (Ino-P)1 => (GlcN)1 (Ino(acyl)-P)1. G00144 + Palmitoyl-CoA <=> G00145 + CoA (R05918, EC 2.3.-.-). Catalysed by glucosaminylphosphatidylinositol acyltransferase: PIGW (119232409).
4. (GlcN)1 (Ino(acyl)-P)1 => (GlcN)1 (Ino(acyl)-P)1 (Man)1. Dolichyl phosphate D-mannose + G00145 <=> Dolichyl phosphate + G00146 (R05919, EC 2.4.1.-). Catalysed by GPI mannosyltransferase 1 subunit M: PIGM (119240103); GPI mannosyltransferase 1 subunit X: 119258092, PIGX (119258096).
5. (GlcN)1 (Ino(acyl)-P)1 (Man)1 <=> (GlcN)1 (Ino(acyl)-P)1 (Man)2. G00146 + Dolichyl phosphate D-mannose <=> G13128 + Dolichyl phosphate (R12350, EC 2.4.1.-). Catalysed by GPI mannosyltransferase 2: PIGV (119237255).
6. (GlcN)1 (Ino(acyl)-P)1 (Man)2 <=> (GlcN)1 (Ino(acyl)-P)1 (Man)2 (EtN)1 (P)1. G13128 + Phosphatidylethanolamine <=> G00148 + 1,2-Diacyl-sn-glycerol (R12351, EC 2.7.-.-). Catalysed by GPI ethanolamine phosphate transferase 1: PIGN (119243000).
7. (GlcN)1 (Ino(acyl)-P)1 (Man)2 (EtN)1 (P)1 => (GlcN)1 (Ino(acyl)-P)1 (Man)3 (EtN)1 (P)1. Dolichyl phosphate D-mannose + G00148 <=> Dolichyl phosphate + G00149 (R05922, EC 2.4.1.-). Catalysed by GPI mannosyltransferase 3: PIGB (119238648).
8. (GlcN)1 (Ino(acyl)-P)1 (Man)3 (EtN)1 (P)1 => (GlcN)1 (Ino(acyl)-P)1 (Man)3 (EtN)2 (P)2. Phosphatidylethanolamine + G00149 <=> 1,2-Diacyl-sn-glycerol + G13044 (R08107, EC 2.7.-.-). Catalysed by GPI ethanolamine phosphate transferase 2/3 subunit F: PIGF (119259338); GPI ethanolamine phosphate transferase 3 subunit O: PIGO (119231333).
9. (GlcN)1 (Ino(acyl)-P)1 (Man)3 (EtN)2 (P)2 => (GlcN)1 (Ino(acyl)-P)1 (Man)3 (EtN)3 (P)3. Phosphatidylethanolamine + G13044 <=> 1,2-Diacyl-sn-glycerol + G13152 (R12702, EC 2.7.-.-). Catalysed by GPI ethanolamine phosphate transferase 2/3 subunit F: PIGF; ethanolamine phosphate transferase 2 subunit G: PIGG (119260578).

Further reactions
- (GlcN)1 (Ino-P)1 => 6-(alpha-D-glucosaminyl)-1D-myo-inositol. G00144 + H2O <=> 6-(alpha-D-glucosaminyl)-1D-myo-inositol + Phosphatidate (R06623, EC 3.1.4.50). Catalysed by glycosylphosphatidylinositol phospholipase D: 119230328, GPLD1 (119251689).
- Dolichyl phosphate D-mannose + (GlcN)1 (Ino(acyl)-P)1 (Man)3 (EtN)1 (P)1 => (GlcN)1 (Ino(acyl)-P)1 (Man)4 (EtN)1 (P)1. Dolichyl phosphate D-mannose + G00149 <=> Dolichyl phosphate + G00140 (R07129, EC 2.4.1.-). Catalysed by GPI mannosyltransferase 4: PIGZ (119257416).
- (GlcN)1 (Ino(acyl)-P)1 (Man)4 (EtN)1 (P)1 + Phosphatidylethanolamine => (GlcN)1 (Ino(acyl)-P)1 (Man)4 (EtN)2 (P)2. Phosphatidylethanolamine + G00140 <=> 1,2-Diacyl-sn-glycerol + G00141 (R05923, EC 2.7.-.-). Catalysed by GPI ethanolamine phosphate transferase 2/3 subunit F: PIGF; GPI ethanolamine phosphate transferase 3 subunit O: PIGO.
- (GlcN)1 (Ino(acyl)-P)1 (Man)4 (EtN)2 (P)2 + Phosphatidylethanolamine => (GlcN)1 (Ino(acyl)-P)1 (Man)4 (EtN)3 (P)3. Phosphatidylethanolamine + G00141 <=> 1,2-Diacyl-sn-glycerol + G00151 (R05924, EC 2.7.-.-). Catalysed by GPI ethanolamine phosphate transferase 2/3 subunit F: PIGF; ethanolamine phosphate transferase 2 subunit G: PIGG.
- C22972 => Hexadecanoic acid + C22966. C22972 + H2O <=> C22966 + Hexadecanoic acid (R12687, EC 3.-.-.-). Catalysed by GPI inositol-deacylase: PGAP1.
- C22966 => C22967. C22966 + H2O <=> C22967 + Unsaturated fatty acid (R13395, EC 3.1.1.-). Catalysed by post-GPI attachment to proteins factor 3: PGAP3.
- (GlcN)1 (Man)3 (EtN)2 (P)2 (protein)1 (Ino-P)1 => (GalNAc)1 (GlcN)1 (Man)3 (EtN)2 (P)2 (protein)1 (Ino-P)1. UDP-N-acetyl-D-galactosamine + G13046 <=> UDP + G13350 (R13390). Catalysed by post-GPI attachment to proteins factor 4: PGAP4 (119231980).
- (GalNAc)1 (GlcN)1 (Man)3 (EtN)2 (P)2 (protein)1 (Ino-P)1 => (Gal)1 (GalNAc)1 (GlcN)1 (Man)3 (EtN)2 (P)2 (protein)1 (Ino-P)1. UDP-D-galactose + G13350 <=> UDP + G13351 (R13391, EC 2.4.1.62). Catalysed by ganglioside galactosyltransferase: B3GALT4 (119252336).

Other genes on the map
- GPAA1 (119261115): GPI-anchor transamidase subunit GAA1 [K05289]
- PIGK (119235431): GPI-anchor transamidase subunit K [K05290]
- PIGS (119231951): GPI-anchor transamidase subunit S [K05291]
- PIGT (119235855): GPI-anchor transamidase subunit T [K05292]
- PIGU (119233889): GPI-anchor transamidase subunit U [K05293]

The pathway described above: Glycosylphosphatidylinositol (GPI)-anchor biosynthesis - Talpa occidentalis (Iberian mole)
KEGG pathway tod00563
Class: Metabolism > Glycan biosynthesis and metabolism

Cell surface proteins can be attached to the cell membrane via the glycolipid structure called glycosylphosphatidylinositol (GPI) anchor. Hundreds of GPI-anchored proteins have been identified in many eukaryotes ranging from protozoa and fungi to mammals. All protein-linked GPI anchors share a common core structure, characterized by the substructure Man (a1-4) GlcN (a1-6) myo-inositol-1P-lipid. Biosynthesis of GPI anchors proceeds in three stages: (i) preassembly of a GPI precursor in the ER membrane, (ii) attachment of the GPI to the C-terminus of a newly synthesized protein in the lumen of the ER, and (iii) lipid remodeling and/or carbohydrate side-chain modifications in the ER and the Golgi. Defects of GPI anchor biosynthesis gene result in a genetic disorder, paroxysmal nocturnal hemoglobinuria.

Modules complete in this genome
- GPI-anchor remodeling (M00983)
